A KEGG organism pathway
Organism: Crocuta crocuta (spotted hyena) (Eukaryotes > Animals > Mammals > Carnivora)
The steps and any description are KEGG's general ones. This genome's genes are matched to them by orthology.
Only part of this genome's gene assignments is listed here.

[Interactions and regulation (reference wiring, genes placed by orthology)]
EGF activates EGFR.
EGFR activates PLCG1/PLCG2 and SHC1 group (SHC1, SHC2, SHC3, SHC4) by phosphorylation.
EGFR activates PIK3CB group (PIK3CB, PIK3CD, PIK3CA, PIK3R3, PIK3R1, PIK3R2).
PLCG1/PLCG2 activates D-myo-Inositol 1,4,5-trisphosphate and Diacylglycerol.
Diacylglycerol activates PRKCA/PRKCB/PRKCG.
PRKCA/PRKCB/PRKCG indirectly activates HRAS/KRAS/NRAS.
HRAS/KRAS/NRAS activates BRAF/RAF1/ARAF and PIK3CB group.
PIK3CB group activates Phosphatidylinositol-3,4,5-trisphosphate.
Phosphatidylinositol-3,4,5-trisphosphate activates AKT3/AKT2/AKT1.
AKT3/AKT2/AKT1 activates MTOR by phosphorylation.
BRAF/RAF1/ARAF activates MAP2K1/MAP2K2 by phosphorylation.
MAP2K1/MAP2K2 activates MAPK1/MAPK3 by phosphorylation.
SHC1 group activates GRB2.
GRB2 activates SOS2/SOS1.
SOS2/SOS1 activates HRAS/KRAS/NRAS.
PDGFA activates PDGFRA/PDGFRB.
PDGFRA/PDGFRB activates PLCG1/PLCG2 and SHC1 group by phosphorylation.
PDGFRA/PDGFRB activates PIK3CB group.
IGF1 activates IGF1R.
IGF1R activates PLCG1/PLCG2 and SHC1 group by phosphorylation.
IGF1R activates PIK3CB group.
Calcium cation activates CALML4 group (CALML4, CALM3, CALM2, CALM1, 144226929 [CALM], 144226930 [CALM], 144237282 [CALM]) and PRKCA/PRKCB/PRKCG.
CALML4 group activates CAMK1 group (CAMK1, CAMK1D, CAMK1G, CAMK2D, CAMK2B, CAMK2A, CAMK2G, CAMK4).
CAMK1 group indirectly activates HRAS/KRAS/NRAS.
MDM2/144244193 [MDM2] inhibits TP53.
TP53 induces expression of CDKN1A.
CDKN1A inhibits the complex of CCND1 + CDK4/CDK6.
The complex of CCND1 + CDK4/CDK6 phosphorylates RB1.
RB1 dissociates from E2F1/E2F2/E2F3.
PTEN has lost its interaction with Phosphatidylinositol-3,4,5-trisphosphate.
D-myo-Inositol 1,4,5-trisphosphate activates PLCG1/PLCG2.
TP53 has lost its interaction with CDKN1A, GADD45G/GADD45B/GADD45A, BAX, BAK1, DDB2 and POLK.
The complex of CCND1 + CDK4/CDK6 phosphorylates RB1.

[Genes]
PIK3CB (144225483): phosphatidylinositol-4,5-bisphosphate 3-kinase catalytic subunit alpha/beta/delta [K00922; EC 2.7.1.153]
PIK3CD (144231399): phosphatidylinositol-4,5-bisphosphate 3-kinase catalytic subunit alpha/beta/delta [K00922; EC 2.7.1.153]
PIK3CA (144236923): phosphatidylinositol-4,5-bisphosphate 3-kinase catalytic subunit alpha/beta/delta [K00922; EC 2.7.1.153]
PTEN (144224311): phosphatidylinositol-3,4,5-trisphosphate 3-phosphatase and dual-specificity protein phosphatase PTEN [K01110; EC 3.1.3.16, 3.1.3.48, 3.1.3.67]
PLCG1 (144243748): phosphatidylinositol phospholipase C, gamma-1 [K01116; EC 3.1.4.11]
CDK4 (144226223): cyclin-dependent kinase 4 [K02089; EC 2.7.11.22]
CDK6 (144241662): cyclin-dependent kinase 6 [K02091; EC 2.7.11.22]
BAX (144217673): apoptosis regulator BAX [K02159]
CALML4 (144217103): calmodulin [K02183]
CALM3 (144217460): calmodulin [K02183]
CALM2 (144219222): calmodulin [K02183]
144226929: calmodulin [K02183]
144226930: calmodulin [K02183]
144237282: calmodulin [K02183]
CALM1 (144245546): calmodulin [K02183]
PIK3R3 (144221580): phosphoinositide-3-kinase regulatory subunit alpha/beta/delta [K02649]
PIK3R1 (144239466): phosphoinositide-3-kinase regulatory subunit alpha/beta/delta [K02649]
PIK3R2 (144242202): phosphoinositide-3-kinase regulatory subunit alpha/beta/delta [K02649]
PRKCA (144244983): classical protein kinase C alpha type [K02677; EC 2.7.11.13]
HRAS (144239339): GTPase HRas [K02833]
SOS2 (144229239): son of sevenless [K03099]
SOS1 (144231699): son of sevenless [K03099]
POLK (144228109): DNA polymerase kappa [K03511; EC 2.7.7.7]
EGF (144243413): epidermal growth factor [K04357]
PDGFA (144227210): platelet-derived growth factor subunit A [K04359]
EGFR (144232991): epidermal growth factor receptor [K04361; EC 2.7.10.1]
PDGFRA (144226383): platelet-derived growth factor receptor alpha [K04363; EC 2.7.10.1]
GRB2 (144223636): growth factor receptor-bound protein 2 [K04364]
BRAF (144245731): B-Raf proto-oncogene serine/threonine-protein kinase [K04365; EC 2.7.11.1]
RAF1 (144221159): RAF proto-oncogene serine/threonine-protein kinase [K04366; EC 2.7.11.1]
MAP2K1 (144217272): mitogen-activated protein kinase kinase 1 [K04368; EC 2.7.12.2]
MAP2K2 (144216943): mitogen-activated protein kinase kinase 2 [K04369; EC 2.7.12.2]
MAPK1 (144216498): mitogen-activated protein kinase 1/3 [K04371; EC 2.7.11.24]
MAPK3 (144228564): mitogen-activated protein kinase 1/3 [K04371; EC 2.7.11.24]
GADD45G (144227652): growth arrest and DNA-damage-inducible protein [K04402]
GADD45B (144228684): growth arrest and DNA-damage-inducible protein [K04402]
GADD45A (144241745): growth arrest and DNA-damage-inducible protein [K04402]
TP53 (144217086): tumor protein p53 [K04451]
AKT3 (144229726): RAC serine/threonine-protein kinase [K04456; EC 2.7.11.1]
AKT2 (144239761): RAC serine/threonine-protein kinase [K04456; EC 2.7.11.1]
AKT1 (144241842): RAC serine/threonine-protein kinase [K04456; EC 2.7.11.1]
CCND1 (144233558): G1/S-specific cyclin-D1 [K04503]
CAMK2D (144224170): calcium/calmodulin-dependent protein kinase (CaM kinase) II [K04515; EC 2.7.11.17]
CAMK2B (144233014): calcium/calmodulin-dependent protein kinase (CaM kinase) II [K04515; EC 2.7.11.17]
CAMK2A (144235462): calcium/calmodulin-dependent protein kinase (CaM kinase) II [K04515; EC 2.7.11.17]
CAMK2G (144243437): calcium/calmodulin-dependent protein kinase (CaM kinase) II [K04515; EC 2.7.11.17]
IGF1R (144230199): insulin-like growth factor 1 receptor [K05087; EC 2.7.10.1]
PDGFRB (144235463): platelet-derived growth factor receptor beta [K05089; EC 2.7.10.1]
IGF1 (144238373): insulin-like growth factor 1 [K05459]
PLCG2 (144223356): phosphatidylinositol phospholipase C, gamma-2 [K05859; EC 3.1.4.11]
CAMK4 (144225923): calcium/calmodulin-dependent protein kinase IV [K05869; EC 2.7.11.17]
SHC1 (144231560): SHC-transforming protein 1 [K06279]
RB1 (144243651): retinoblastoma-associated protein [K06618]
E2F3 (144235984): transcription factor E2F3 [K06620]
CDKN1A (144224071): cyclin-dependent kinase inhibitor 1A [K06625]
MDM2 (144240788): E3 ubiquitin-protein ligase Mdm2 [K06643; EC 2.3.2.27]
144244193: E3 ubiquitin-protein ligase Mdm2 [K06643; EC 2.3.2.27]
MTOR (144231382): serine/threonine-protein kinase mTOR [K07203; EC 2.7.11.1]
KRAS (144240285): GTPase KRas [K07827]
NRAS (144233955): GTPase NRas [K07828]
CAMK1 (144221151): calcium/calmodulin-dependent protein kinase I [K08794; EC 2.7.11.17]
CAMK1D (144226985): calcium/calmodulin-dependent protein kinase I [K08794; EC 2.7.11.17]
CAMK1G (144230829): calcium/calmodulin-dependent protein kinase I [K08794; EC 2.7.11.17]
ARAF (144230566): A-Raf proto-oncogene serine/threonine-protein kinase [K08845; EC 2.7.11.1]
E2F2 (144241260): transcription factor E2F2 [K09389]
DDB2 (144234150): DNA damage-binding protein 2 [K10140]
BAK1 (144223972): Bcl-2 homologous antagonist/killer [K14021]
SHC2 (144228690): SHC-transforming protein 2 [K17447]
SHC3 (144227660): SHC-transforming protein 3 [K17448]
SHC4 (144231752): SHC-transforming protein 4 [K17449]
E2F1 (144235764): transcription factor E2F1 [K17454]
PRKCB (144228651): classical protein kinase C beta type [K19662; EC 2.7.11.13]
PRKCG (144225799): classical protein kinase C gamma type [K19663; EC 2.7.11.13]

This pathway is Glioma - Crocuta crocuta (spotted hyena).
KEGG pathway ccru05214
Class: Human Diseases > Cancer: specific types

Gliomas are the most common of the primary brain tumors and account for more than 40% of all central nervous system neoplasms. Gliomas include tumours that are composed predominantly of astrocytes (astrocytomas), oligodendrocytes (oligodendrogliomas), mixtures of various glial cells (for example,oligoastrocytomas) and ependymal cells (ependymomas). The most malignant form of infiltrating astrocytoma - glioblastoma multiforme (GBM) - is one of the most aggressive human cancers. GBM may develop de novo (primary glioblastoma) or by progression from low-grade or anaplastic astrocytoma (secondary glioblastoma). Primary glioblastomas develop in older patients and typically show genetic alterations (EGFR amplification, p16/INK4a deletion, and PTEN mutations) at frequencies of 24-34%. Secondary glioblastomas develop in younger patients and frequently show overexpression of PDGF and CDK4 as well as p53 mutations (65%) and loss of Rb playing major roles in such transformations. Loss of PTEN has been implicated in both pathways, although it is much more common in the pathogenesis of primary GBM.
